MapMan bin: Protein modification > N-linked glycosylation > complex N-glycan maturation > class-II glucosidase II complex > subunit alpha
Species: Ostreococcus lucimarinus
Database: MapMan bin assignment (Mercator4 X4, Ensembl Plants 39)
Identifier: 18.1.6.2.1
Parent bin: Protein modification > N-linked glycosylation > complex N-glycan maturation > class-II glucosidase II complex

Genes assigned to this bin (1):
- OSTLU_429 (hypothetical protein)
